Clusters of the STRING functional association network
Organism: Hyphopichia burtonii NRRL Y-1933

Mixed, incl. Response to ethanol, and Fibronectin type III: HYPBUDRAFT_142608, A0A1E4RGK4, HYPBUDRAFT_91046, HYPBUDRAFT_108838, HYPBUDRAFT_91685
Mixed, incl. Iron-sulfur cluster assembly, and Heme metabolic process: A0A1E4RC06, A0A1E4RC21, HYPBUDRAFT_158923, A0A1E4RCL8, HYPBUDRAFT_114462, A0A1E4RD16, A0A1E4RD80, DRE2, A0A1E4RE52, A0A1E4REN3, HYPBUDRAFT_112646, HYPBUDRAFT_153679, HYPBUDRAFT_153230, HYPBUDRAFT_98957, HYPBUDRAFT_157843, HYPBUDRAFT_141563, HYPBUDRAFT_152928, A0A1E4RI98, A0A1E4RIL0, A0A1E4RJG1, HYPBUDRAFT_241470, HYPBUDRAFT_152415, TAH18, A0A1E4RKC6, HYPBUDRAFT_137409, A0A1E4RKI2, HYPBUDRAFT_107726, HYPBUDRAFT_152709, A0A1E4RMJ5, A0A1E4RMQ3, HYPBUDRAFT_151977, HYPBUDRAFT_95102, HYPBUDRAFT_151996, HYPBUDRAFT_152069, HYPBUDRAFT_105606, CIA1, HYPBUDRAFT_135498, CFD1, A0A1E4RNS7, A0A1E4RP83, A0A1E4RPE5, HYPBUDRAFT_152212, A0A1E4RPL8, HYPBUDRAFT_103068, A0A1E4RQR6, A0A1E4RQU0, HYPBUDRAFT_3685, HYPBUDRAFT_159627, HYPBUDRAFT_103099, HYPBUDRAFT_151289, HYPBUDRAFT_151458, NBP35, HYPBUDRAFT_102717, HYPBUDRAFT_151397, NCP1, HYPBUDRAFT_103873, A0A1E4RSL2, HYPBUDRAFT_151679, HYPBUDRAFT_118711, HYPBUDRAFT_103799
Iron-sulfur cluster assembly, and Heme metabolic process: A0A1E4RC06, A0A1E4RC21, HYPBUDRAFT_158923, A0A1E4RCL8, HYPBUDRAFT_114462, A0A1E4RD16, A0A1E4RD80, DRE2, A0A1E4RE52, A0A1E4REN3, HYPBUDRAFT_98957, HYPBUDRAFT_157843, HYPBUDRAFT_141563, A0A1E4RI98, A0A1E4RIL0, A0A1E4RJG1, HYPBUDRAFT_241470, HYPBUDRAFT_152415, TAH18, A0A1E4RKC6, A0A1E4RKI2, HYPBUDRAFT_107726, HYPBUDRAFT_152709, A0A1E4RMJ5, A0A1E4RMQ3, HYPBUDRAFT_95102, HYPBUDRAFT_152069, CIA1, CFD1, A0A1E4RNS7, A0A1E4RP83, A0A1E4RPE5, HYPBUDRAFT_152212, A0A1E4RPL8, HYPBUDRAFT_103068, A0A1E4RQR6, A0A1E4RQU0, HYPBUDRAFT_3685, HYPBUDRAFT_159627, HYPBUDRAFT_103099, HYPBUDRAFT_151289, HYPBUDRAFT_151458, NBP35, HYPBUDRAFT_102717, HYPBUDRAFT_151397, NCP1, HYPBUDRAFT_103873, A0A1E4RSL2, HYPBUDRAFT_151679, HYPBUDRAFT_118711, HYPBUDRAFT_103799
Iron-sulfur cluster assembly, and Heme metabolic process: A0A1E4RC06, A0A1E4RC21, HYPBUDRAFT_158923, A0A1E4RCL8, A0A1E4RD16, A0A1E4RD80, DRE2, A0A1E4RE52, A0A1E4REN3, HYPBUDRAFT_157843, HYPBUDRAFT_141563, A0A1E4RI98, A0A1E4RIL0, A0A1E4RJG1, HYPBUDRAFT_241470, HYPBUDRAFT_152415, TAH18, A0A1E4RKC6, A0A1E4RKI2, HYPBUDRAFT_152709, A0A1E4RMJ5, A0A1E4RMQ3, HYPBUDRAFT_152069, CIA1, CFD1, A0A1E4RNS7, A0A1E4RP83, A0A1E4RPE5, HYPBUDRAFT_152212, A0A1E4RPL8, HYPBUDRAFT_103068, A0A1E4RQR6, A0A1E4RQU0, HYPBUDRAFT_103099, HYPBUDRAFT_151289, HYPBUDRAFT_151458, NBP35, HYPBUDRAFT_102717, HYPBUDRAFT_151397, NCP1, HYPBUDRAFT_103873, A0A1E4RSL2, HYPBUDRAFT_151679, HYPBUDRAFT_118711, HYPBUDRAFT_103799
Iron-sulfur cluster assembly, and Essential protein Yae1, N-terminal: A0A1E4RC21, HYPBUDRAFT_158923, A0A1E4RCL8, A0A1E4RD80, DRE2, A0A1E4REN3, HYPBUDRAFT_157843, HYPBUDRAFT_141563, A0A1E4RI98, A0A1E4RIL0, HYPBUDRAFT_152415, TAH18, A0A1E4RKC6, A0A1E4RKI2, HYPBUDRAFT_152709, A0A1E4RMJ5, CIA1, CFD1, HYPBUDRAFT_152212, HYPBUDRAFT_103068, A0A1E4RQR6, HYPBUDRAFT_103099, HYPBUDRAFT_151458, NBP35, HYPBUDRAFT_102717, HYPBUDRAFT_151679, HYPBUDRAFT_103799
Mitochondrial iron-sulfur cluster biogenesis, and BolA protein: HYPBUDRAFT_158923, A0A1E4RD80, A0A1E4REN3, HYPBUDRAFT_157843, HYPBUDRAFT_141563, A0A1E4RIL0, A0A1E4RKC6, A0A1E4RKI2, A0A1E4RMJ5, HYPBUDRAFT_152212, HYPBUDRAFT_103068, HYPBUDRAFT_103099, HYPBUDRAFT_151458, HYPBUDRAFT_151679, HYPBUDRAFT_103799
Mitochondrial iron-sulfur cluster biogenesis: A0A1E4RD80, A0A1E4REN3, HYPBUDRAFT_157843, A0A1E4RKC6, A0A1E4RKI2, A0A1E4RMJ5, HYPBUDRAFT_152212
BolA protein, and Glutaredoxin, PICOT-like: HYPBUDRAFT_158923, A0A1E4RIL0, HYPBUDRAFT_103099, HYPBUDRAFT_151458, HYPBUDRAFT_151679
CIA complex, and Mrp/NBP35 ATP-binding protein: A0A1E4RCL8, DRE2, A0A1E4RI98, TAH18, HYPBUDRAFT_152709, CIA1, CFD1, NBP35
Heme metabolic process: A0A1E4RD16, A0A1E4RE52, A0A1E4RJG1, A0A1E4RMQ3, A0A1E4RNS7, A0A1E4RP83, A0A1E4RPE5, A0A1E4RQU0, HYPBUDRAFT_151289, NCP1, A0A1E4RSL2
Siroheme metabolic process, and Protoporphyrinogen IX metabolic process: A0A1E4RD16, A0A1E4RE52, A0A1E4RJG1, A0A1E4RMQ3, A0A1E4RP83
Mixed, incl. peptidyl-L-cysteine S-palmitoylation, and Negative regulation of protein depolymerization: HYPBUDRAFT_114462, HYPBUDRAFT_98957, HYPBUDRAFT_107726, HYPBUDRAFT_95102, HYPBUDRAFT_3685, HYPBUDRAFT_159627
Mixed, incl. Respiratory chain complex II assembly, and Complex 1 protein (LYR family): HYPBUDRAFT_112646, HYPBUDRAFT_153679, HYPBUDRAFT_153230, HYPBUDRAFT_152928, HYPBUDRAFT_151996, HYPBUDRAFT_105606
Mixed, incl. Mitochondrial carrier protein, and Acyltransferase ChoActase/COT/CPT: HYPBUDRAFT_8484, HYPBUDRAFT_154191, HYPBUDRAFT_143957, A0A1E4RD05, HYPBUDRAFT_13476, A0A1E4RE87, HYPBUDRAFT_149750, A0A1E4RG79, HYPBUDRAFT_153236, HYPBUDRAFT_153275, HYPBUDRAFT_149306, HYPBUDRAFT_111245, A0A1E4RHM3, HYPBUDRAFT_152873, HYPBUDRAFT_6303, A0A1E4RJH6, HYPBUDRAFT_152619, A0A1E4RLT1, A0A1E4RMJ6, HYPBUDRAFT_105197, HYPBUDRAFT_105307, HYPBUDRAFT_104733, HYPBUDRAFT_101975, HYPBUDRAFT_169820, A0A1E4RQJ3, HYPBUDRAFT_154960, HYPBUDRAFT_151607
Mixed, incl. Acyltransferase ChoActase/COT/CPT, and Monocarboxylic acid transmembrane transporter activity: A0A1E4RD05, HYPBUDRAFT_13476, HYPBUDRAFT_149750, A0A1E4RG79, HYPBUDRAFT_153236, HYPBUDRAFT_153275, HYPBUDRAFT_111245, A0A1E4RHM3, HYPBUDRAFT_152873, A0A1E4RJH6, HYPBUDRAFT_152619, A0A1E4RLT1, HYPBUDRAFT_105307, HYPBUDRAFT_104733, HYPBUDRAFT_169820, A0A1E4RQJ3
Mixed, incl. Acyltransferase ChoActase/COT/CPT, and Lactate transport: A0A1E4RD05, A0A1E4RG79, HYPBUDRAFT_153236, HYPBUDRAFT_111245, A0A1E4RHM3, A0A1E4RJH6, HYPBUDRAFT_152619, A0A1E4RLT1, HYPBUDRAFT_105307, HYPBUDRAFT_104733, A0A1E4RQJ3
Acyltransferase ChoActase/COT/CPT, and Lactate transport: A0A1E4RG79, A0A1E4RHM3, A0A1E4RLT1, HYPBUDRAFT_105307, A0A1E4RQJ3
Mixed, incl. Citrate transport, and Purine-containing compound transmembrane transport: HYPBUDRAFT_8484, HYPBUDRAFT_154191, HYPBUDRAFT_143957, A0A1E4RE87, HYPBUDRAFT_149306, HYPBUDRAFT_6303, A0A1E4RMJ6, HYPBUDRAFT_105197, HYPBUDRAFT_101975, HYPBUDRAFT_154960, HYPBUDRAFT_151607
Mixed, incl. Y-form DNA binding, and Citrate transport: HYPBUDRAFT_154191, A0A1E4RE87, HYPBUDRAFT_149306, HYPBUDRAFT_6303, A0A1E4RMJ6, HYPBUDRAFT_154960
Mixed, incl. Amino acid permease/ SLC12A domain, and Ammonium transporter: A0A1E4RBK0, A0A1E4RCM9, A0A1E4RCS8, HYPBUDRAFT_158766, A0A1E4RDZ4, HYPBUDRAFT_153823, A0A1E4REI5, HYPBUDRAFT_89473, HYPBUDRAFT_158560, EFM7, HYPBUDRAFT_112050, A0A1E4RFM5, HYPBUDRAFT_241569, HYPBUDRAFT_111091, A0A1E4RH25, A0A1E4RHX1, HYPBUDRAFT_110086, HYPBUDRAFT_89541, A0A1E4RJ49, A0A1E4RJ64, HYPBUDRAFT_153178, A0A1E4RJI4, HYPBUDRAFT_152408, HYPBUDRAFT_156569, A0A1E4RKW6, HYPBUDRAFT_108655, A0A1E4RLP7, HYPBUDRAFT_11362, A0A1E4RM22, HYPBUDRAFT_107690, A0A1E4RMH2, HYPBUDRAFT_155579, HYPBUDRAFT_152089, A0A1E4RNH4, HYPBUDRAFT_4921, HYPBUDRAFT_152174, A0A1E4RP57, HYPBUDRAFT_152303, HYPBUDRAFT_10595, HYPBUDRAFT_151116, HYPBUDRAFT_235816, A0A1E4RPZ7, A0A1E4RRM3, A0A1E4RS19, A0A1E4RS66, A0A1E4RSQ9, A0A1E4RT58, A0A1E4RTA1
Mixed, incl. Amino acid permease/ SLC12A domain, and Nucleobase transmembrane transporter activity: A0A1E4RBK0, A0A1E4RCM9, A0A1E4RCS8, HYPBUDRAFT_158766, A0A1E4RDZ4, HYPBUDRAFT_153823, A0A1E4REI5, HYPBUDRAFT_89473, HYPBUDRAFT_158560, EFM7, HYPBUDRAFT_112050, A0A1E4RFM5, HYPBUDRAFT_241569, A0A1E4RH25, A0A1E4RHX1, HYPBUDRAFT_110086, HYPBUDRAFT_89541, A0A1E4RJ49, A0A1E4RJ64, HYPBUDRAFT_153178, A0A1E4RJI4, HYPBUDRAFT_152408, HYPBUDRAFT_156569, A0A1E4RKW6, HYPBUDRAFT_108655, A0A1E4RLP7, HYPBUDRAFT_11362, HYPBUDRAFT_107690, A0A1E4RMH2, HYPBUDRAFT_155579, A0A1E4RNH4, HYPBUDRAFT_4921, A0A1E4RP57, HYPBUDRAFT_152303, HYPBUDRAFT_151116, HYPBUDRAFT_235816, A0A1E4RPZ7, A0A1E4RRM3, A0A1E4RS66, A0A1E4RSQ9, A0A1E4RTA1
Amino acid permease/ SLC12A domain, and Nucleobase transmembrane transporter activity: A0A1E4RBK0, A0A1E4RCM9, A0A1E4RCS8, HYPBUDRAFT_158766, A0A1E4RDZ4, A0A1E4REI5, HYPBUDRAFT_158560, EFM7, HYPBUDRAFT_112050, A0A1E4RFM5, HYPBUDRAFT_241569, A0A1E4RH25, A0A1E4RHX1, HYPBUDRAFT_110086, HYPBUDRAFT_89541, A0A1E4RJ49, A0A1E4RJ64, HYPBUDRAFT_153178, A0A1E4RJI4, HYPBUDRAFT_156569, A0A1E4RKW6, HYPBUDRAFT_108655, A0A1E4RLP7, HYPBUDRAFT_11362, HYPBUDRAFT_107690, A0A1E4RMH2, A0A1E4RNH4, HYPBUDRAFT_4921, A0A1E4RP57, HYPBUDRAFT_152303, HYPBUDRAFT_151116, A0A1E4RPZ7, A0A1E4RRM3, A0A1E4RS66, A0A1E4RSQ9, A0A1E4RTA1
Amino acid permease/ SLC12A domain, and Amino acid import: A0A1E4RBK0, A0A1E4RCM9, A0A1E4RCS8, HYPBUDRAFT_158766, A0A1E4RDZ4, A0A1E4REI5, HYPBUDRAFT_158560, A0A1E4RFM5, HYPBUDRAFT_241569, A0A1E4RH25, A0A1E4RHX1, HYPBUDRAFT_110086, HYPBUDRAFT_89541, A0A1E4RJ49, A0A1E4RJ64, HYPBUDRAFT_153178, A0A1E4RJI4, HYPBUDRAFT_156569, A0A1E4RKW6, HYPBUDRAFT_108655, A0A1E4RLP7, HYPBUDRAFT_11362, HYPBUDRAFT_107690, A0A1E4RMH2, A0A1E4RP57, HYPBUDRAFT_151116, A0A1E4RPZ7, A0A1E4RRM3, A0A1E4RSQ9, A0A1E4RTA1
Amino acid permease/ SLC12A domain, and Amino acid import: A0A1E4RBK0, A0A1E4RCM9, A0A1E4RCS8, HYPBUDRAFT_158766, A0A1E4REI5, HYPBUDRAFT_158560, A0A1E4RFM5, HYPBUDRAFT_241569, A0A1E4RHX1, HYPBUDRAFT_110086, A0A1E4RJ49, A0A1E4RJ64, HYPBUDRAFT_153178, A0A1E4RJI4, HYPBUDRAFT_156569, A0A1E4RKW6, HYPBUDRAFT_108655, A0A1E4RLP7, HYPBUDRAFT_107690, A0A1E4RP57, HYPBUDRAFT_151116, A0A1E4RPZ7, A0A1E4RRM3, A0A1E4RSQ9, A0A1E4RTA1
Amino acid permease/ SLC12A domain, and Amino acid import: A0A1E4RCM9, A0A1E4REI5, A0A1E4RFM5, HYPBUDRAFT_241569, A0A1E4RHX1, HYPBUDRAFT_110086, A0A1E4RJ49, A0A1E4RJ64, HYPBUDRAFT_153178, A0A1E4RJI4, HYPBUDRAFT_156569, A0A1E4RLP7, HYPBUDRAFT_107690, A0A1E4RP57, HYPBUDRAFT_151116, A0A1E4RPZ7, A0A1E4RRM3, A0A1E4RSQ9, A0A1E4RTA1
Amino acid permease/ SLC12A domain: A0A1E4REI5, HYPBUDRAFT_241569, A0A1E4RHX1, HYPBUDRAFT_110086, A0A1E4RJ49, A0A1E4RJI4, HYPBUDRAFT_156569, A0A1E4RLP7, A0A1E4RP57, HYPBUDRAFT_151116, A0A1E4RPZ7, A0A1E4RSQ9
Amino acid permease/ SLC12A domain, and Amylase activity: A0A1E4RHX1, A0A1E4RJ49, HYPBUDRAFT_156569, A0A1E4RLP7, A0A1E4RP57, A0A1E4RPZ7, A0A1E4RSQ9
Response to amino acid, and Amino acid import: A0A1E4RCM9, A0A1E4RJ64, HYPBUDRAFT_107690, A0A1E4RRM3, A0A1E4RTA1
Mixed, incl. Adaptin C-terminal domain, and Prolyl oligopeptidase family: A0A1E4RDZ4, A0A1E4RH25, HYPBUDRAFT_89541, HYPBUDRAFT_11362, A0A1E4RMH2
Nucleobase transmembrane transporter activity, and N-terminal protein amino acid methylation: EFM7, HYPBUDRAFT_112050, A0A1E4RNH4, HYPBUDRAFT_152303, A0A1E4RS66
Mixed, incl. Domain found in Dishevelled, Egl-10, and Pleckstrin (DEP), and Proteolipid membrane potential modulator: HYPBUDRAFT_153823, HYPBUDRAFT_89473, HYPBUDRAFT_152408, HYPBUDRAFT_155579, HYPBUDRAFT_235816
Ammonium transporter, and Spermidine transport: A0A1E4RM22, HYPBUDRAFT_152174, HYPBUDRAFT_10595, A0A1E4RS19, A0A1E4RT58
tRNA processing, and MatE: HYPBUDRAFT_184249, KAE1, HYPBUDRAFT_114377, A0A1E4RDL9, HYPBUDRAFT_113726, HYPBUDRAFT_153902, HYPBUDRAFT_128959, A0A1E4RF32, HYPBUDRAFT_153526, HYPBUDRAFT_158032, HYPBUDRAFT_242588, HYPBUDRAFT_92943, A0A1E4RGJ6, HYPBUDRAFT_126225, A0A1E4RHI5, HYPBUDRAFT_152868, A0A1E4RIB8, A0A1E4RID9, A0A1E4RIJ4, A0A1E4RIL8, HYPBUDRAFT_153011, HYPBUDRAFT_148916, A0A1E4RIS5, HYPBUDRAFT_6531, HYPBUDRAFT_148989, A0A1E4RJ04, QRI7, A0A1E4RJP0, A0A1E4RK64, HYPBUDRAFT_152427, TSR3, HYPBUDRAFT_10986, HYPBUDRAFT_156576, A0A1E4RLJ3, HYPBUDRAFT_152792, A0A1E4RLX3, A0A1E4RM25, HYPBUDRAFT_152019, HYPBUDRAFT_152066, HYPBUDRAFT_154444, HYPBUDRAFT_102910, HYPBUDRAFT_154531, HYPBUDRAFT_151311, A0A1E4RRR0, A0A1E4RRU8, TRM5, HYPBUDRAFT_155086, HYPBUDRAFT_151632, HYPBUDRAFT_151677, HYPBUDRAFT_4419
Mixed, incl. tRNA modification, and Mitochondrial RNA catabolic process: HYPBUDRAFT_184249, KAE1, HYPBUDRAFT_114377, A0A1E4RDL9, HYPBUDRAFT_113726, HYPBUDRAFT_153902, HYPBUDRAFT_153526, HYPBUDRAFT_242588, HYPBUDRAFT_92943, HYPBUDRAFT_126225, A0A1E4RHI5, A0A1E4RID9, HYPBUDRAFT_153011, HYPBUDRAFT_148989, QRI7, A0A1E4RJP0, A0A1E4RK64, HYPBUDRAFT_152427, TSR3, HYPBUDRAFT_10986, A0A1E4RLJ3, HYPBUDRAFT_152792, HYPBUDRAFT_154444, HYPBUDRAFT_151311, TRM5, HYPBUDRAFT_151632, HYPBUDRAFT_151677
Mixed, incl. Wybutosine metabolic process, and tRNA threonylcarbamoyladenosine metabolic process: KAE1, HYPBUDRAFT_114377, HYPBUDRAFT_113726, HYPBUDRAFT_153902, HYPBUDRAFT_153526, HYPBUDRAFT_242588, HYPBUDRAFT_92943, HYPBUDRAFT_126225, A0A1E4RHI5, A0A1E4RID9, HYPBUDRAFT_153011, HYPBUDRAFT_148989, QRI7, A0A1E4RJP0, HYPBUDRAFT_152427, TSR3, HYPBUDRAFT_10986, A0A1E4RLJ3, HYPBUDRAFT_154444, TRM5, HYPBUDRAFT_151632
Mixed, incl. tRNA threonylcarbamoyladenosine modification, and DUS-like, FMN-binding domain: KAE1, HYPBUDRAFT_114377, HYPBUDRAFT_113726, HYPBUDRAFT_153902, HYPBUDRAFT_153526, HYPBUDRAFT_126225, HYPBUDRAFT_153011, HYPBUDRAFT_148989, QRI7, A0A1E4RJP0, TSR3, HYPBUDRAFT_10986, A0A1E4RLJ3, HYPBUDRAFT_151632
DUS-like, FMN-binding domain, and Enzyme-directed rRNA pseudouridine synthesis: HYPBUDRAFT_126225, A0A1E4RJP0, TSR3, HYPBUDRAFT_10986, A0A1E4RLJ3
tRNA threonylcarbamoyladenosine modification, and Chromosome, telomeric region: KAE1, HYPBUDRAFT_113726, HYPBUDRAFT_153526, HYPBUDRAFT_153011, HYPBUDRAFT_148989, QRI7
Wybutosine metabolic process: HYPBUDRAFT_92943, A0A1E4RID9, HYPBUDRAFT_152427, HYPBUDRAFT_154444, TRM5
Mixed, incl. Methyltransferase domain, and RNA guanylyltransferase activity: HYPBUDRAFT_184249, A0A1E4RDL9, A0A1E4RK64, HYPBUDRAFT_151311, HYPBUDRAFT_151677
